Organism: Salvia bowleyana
Source: MapMan bin assignment (PLAZA 5.0)

Genes assigned to this bin (3):
- SalBow5G2246
- SalBow1G8210
- SalBow8G3161

MapMan bin: Cellular respiration > glycolysis > cytosolic glycolysis > glyceraldehyde 3-phosphate dehydrogenase activities > NAD-dependent glyceraldehyde 3-phosphate dehydrogenase
Identifier: 2.1.1.4.1
Parent bin: Cellular respiration > glycolysis > cytosolic glycolysis > glyceraldehyde 3-phosphate dehydrogenase activities
